Chlorella Ohadii GEM (fayazsoleymani/c_ohadii_GEM): alpha-Linolenic acid metabolism
Organism: Chlorella ohadii
4 reactions and 2 genes.
The model file names no subsystems; reactions are grouped by the subsystem or pathway that their identifiers have in BiGG, VMH, KEGG or MetaCyc, so a group may be only a fragment of its pathway.

1. R07889 (dRXN_R07889_CYTOPLASM_r)
   H2O + trans-2-Enoyl-OPC8-CoA -> 3-Hydroxy-OPC8-CoA  (cytoplasm)
   Genes: KAI7838795.1

2. R07890 (dRXN_R07890_CYTOPLASM)
   3-Hydroxy-OPC8-CoA + NAD+ -> 3-Oxo-OPC8-CoA + NADH + H+  (cytoplasm)
   Genes: KAI7838795.1

3. R07890_endoplasmicReticulum (dRXN_R07890_ENDOPLASMICRETICULUM_r)
   H+ + NADH + 3-Oxo-OPC8-CoA -> NAD+ + 3-Hydroxy-OPC8-CoA  (endoplasmicReticulum)
   Genes: KAI7835999.1

4. R07889_endoplasmicReticulum (dRXN_R07889_ENDOPLASMICRETICULUM)
   3-Hydroxy-OPC8-CoA -> H2O + trans-2-Enoyl-OPC8-CoA  (endoplasmicReticulum)
   Genes: KAI7835999.1

Genes: KAI7838795.1, KAI7835999.1